Organism: Candidatus Pantoea deserta. Proteins placed by automatic annotation (unreviewed entries).

Sub-pathway: 1-deoxy-D-xylulose 5-phosphate from D-glyceraldehyde 3-phosphate and pyruvate
Step 1 of 1: 1-deoxy-D-xylulose-5-phosphate synthase (EC 2.2.1.7). Genes: dxs (BBB56_03475, A0A3N4PVP7)
  D-glyceraldehyde 3-phosphate + pyruvate + H(+) = 1-deoxy-D-xylulose 5-phosphate + CO2 [RHEA:12605]

Pathway: 1-deoxy-D-xylulose 5-phosphate biosynthesis (metabolic intermediate biosynthesis) in Candidatus Pantoea deserta.
